One subsystem of EMBL GEMs Coxiella burnetii RSA 493, a genome-scale metabolic model of Coxiella burnetii RSA 493: 9 reactions and 8 genes.
The model file names no subsystems; reactions are grouped by the subsystem or pathway that their identifiers have in BiGG, VMH, KEGG or MetaCyc, so a group may be only a fragment of its pathway.

- Nicotinamide adenine dinucleotide phosphate + D-Serine <-> 2-Aminomalonate semialdehyde + H+ + Nicotinamide adenine dinucleotide phosphate - reduced in the cytosol. D-serine dehydrogenase, encoded by CBU_1513 [NP_820496_1].
- Nicotinamide adenine dinucleotide phosphate + L-Serine <-> 2-Aminomalonate semialdehyde + H+ + Nicotinamide adenine dinucleotide phosphate - reduced in the cytosol. L-serine dehydrogenase (EC 1.1.1.276), encoded by CBU_1513 [NP_820496_1].
- 3-Phospho-D-glycerate + Nicotinamide adenine dinucleotide -> 3-Phosphohydroxypyruvate + H+ + Nicotinamide adenine dinucleotide - reduced in the cytosol. Phosphoglycerate dehydrogenase (EC 1.1.1.95), encoded by CBU_1732 [NP_820712_1].
- 3-Phosphohydroxypyruvate + L-Glutamate -> 2-Oxoglutarate + O-Phospho-L-serine in the cytosol. Phosphoserine transaminase (EC 2.6.1.52), encoded by serC [NP_819557_1].
- H2O + O-Phospho-L-serine -> Phosphate + L-Serine in the cytosol. Phosphoserine phosphatase (L-serine) (EC 3.1.3.3), no gene assigned.
- L-Serine + 5,6,7,8-Tetrahydrofolate <-> Glycine + H2O + 5,10-Methylenetetrahydrofolate in the cytosol. Glycine hydroxymethyltransferase, reversible (EC 2.1.2.1), encoded by CBU_1419 [NP_820403_1].
- Acetyl-CoA + Glycine <-> L-2-Amino-3-oxobutanoate + Coenzyme A in the cytosol. Glycine C-acetyltransferase (EC 2.3.1.37), encoded by kbl [NP_819161_1] or bioF [NP_820013_1].
- L-Serine -> Ammonium + Pyruvate in the cytosol. L-serine deaminase (EC 4.3.1.19), encoded by sda [NP_819240_1].
- Nicotinamide adenine dinucleotide + L-Threonine -> L-2-Amino-3-oxobutanoate + H+ + Nicotinamide adenine dinucleotide - reduced in the cytosol. L-threonine dehydrogenase (EC 1.1.1.103), encoded by tdh [NP_819162_1].

Subsystem: Glycine and Serine Metabolism